Lycopene biosynthesis in Pycnococcus provasolii

Class: Carotenoid biosynthesis. Proteins placed by automatic annotation (unreviewed entries).

Member: 15-cis-phytoene desaturase (EC 1.3.5.5). Genes: PPROV_000484400 (A0A830HM35), PPROV_000966500 (A0A830HW15)
  2 a plastoquinone + 15-cis-phytoene = 9,9',15-tri-cis-zeta-carotene + 2 a plastoquinol [RHEA:30287]
